Pentose phosphate pathway in Psychrobacter frigidicola

Class: Carbohydrate degradation. Proteins placed by automatic annotation (unreviewed entries).

Sub-pathway: D-ribose 5-phosphate from D-ribulose 5-phosphate (non-oxidative stage)
Step 1 of 1: ribose-5-phosphate isomerase (EC 5.3.1.6). Genes: rpiA (ES754_03270, A0A5C7A3L2)
  aldehydo-D-ribose 5-phosphate = D-ribulose 5-phosphate [RHEA:14657]

Sub-pathway: D-glyceraldehyde 3-phosphate and beta-D-fructose 6-phosphate from D-ribose 5-phosphate and D-xylulose 5-phosphate (non-oxidative stage)
Step 2 of 3: transaldolase (EC 2.2.1.2). Genes: ES754_02695 (A0A5C7A5P9)
  D-sedoheptulose 7-phosphate + D-glyceraldehyde 3-phosphate = D-erythrose 4-phosphate + beta-D-fructose 6-phosphate [RHEA:17053]
